A KEGG organism pathway
Organism: Candidatus Paraimprobicoccus trichonymphae (Prokaryotes > Bacteria > Clostridia > Paraimprobicoccus)
Projected from a reference pathway through KEGG orthologs, so not all of it need apply to this organism.

[Reactions]
  3-Phospho-D-glycerate => 3-Phospho-D-glyceroyl phosphate. ATP + 3-Phospho-D-glycerate <=> ADP + 3-Phospho-D-glyceroyl phosphate (R01512, EC 2.7.2.3). Catalysed by phosphoglycerate kinase: RsTaC01_0224.
  3-Phospho-D-glyceroyl phosphate => D-Glyceraldehyde 3-phosphate. D-Glyceraldehyde 3-phosphate + Orthophosphate + NAD+ <=> 3-Phospho-D-glyceroyl phosphate + NADH + H+ (R01061, EC 1.2.1.12). Catalysed by glyceraldehyde 3-phosphate dehydrogenase (phosphorylating): RsTaC01_0023.
  D-Glyceraldehyde 3-phosphate <=> Glycerone phosphate (R01015, EC 5.3.1.1). Catalysed by triosephosphate isomerase (TIM): RsTaC01_0733.
  D-Ribose 5-phosphate <=> D-Ribulose 5-phosphate (R01056, EC 5.3.1.6). Catalysed by ribose 5-phosphate isomerase B: RsTaC01_1111.

The pathway described above: Carbon fixation in photosynthetic organisms - Candidatus Paraimprobicoccus trichonymphae
KEGG pathway ptrh00710
Class: Metabolism > Energy metabolism
